One subsystem of Gut microbiome atlas model msp_0323, a genome-scale metabolic model of unclassified Clostridiales (metagenomic species pangenome msp_0323): 3 reactions.
The model file names no subsystems; reactions are grouped by the subsystem or pathway that their identifiers have in BiGG, VMH, KEGG or MetaCyc, so a group may be only a fragment of its pathway.

reaction | equation | compartment | EC | gene rule | PMID
rxn07679 | H2O + trans-2-Enoyl-OPC8-CoA → 3-Hydroxy-OPC8-CoA | cytosol | 4.2.1.17, 4.2.1.74 | - | -
rxn07683 | H2O + trans-2-Enoyl-OPC6-CoA → 3-Hydroxy-OPC6-CoA | cytosol | 4.2.1.17, 4.2.1.74 | - | -
rxn07687 | H2O + trans-2-Enoyl-OPC4-CoA → 3-Hydroxy-OPC4-CoA | cytosol | 4.2.1.17, 4.2.1.74 | - | -

Subsystem: alpha-Linolenic acid metabolism